A KEGG organism pathway
Organism: Streptomyces californicus (Prokaryotes > Bacteria > Actinomycetota > Streptomyces)
The steps and any description are KEGG's general ones. This genome's genes are matched to them by orthology.
Only part of this genome's gene assignments is listed here.

Reaction sequence 1
1. Sulfate <=> Adenylyl sulfate. ATP + Sulfate <=> Diphosphate + Adenylyl sulfate (R00529, EC 2.7.7.4). Catalysed by sulfate adenylyltransferase subunit 1: I6J39_28860, I6J39_29780; sulfate adenylyltransferase subunit 2: cysD (I6J39_28865), I6J39_29775.
2. Adenylyl sulfate => 3'-Phosphoadenylyl sulfate. ATP + Adenylyl sulfate <=> ADP + 3'-Phosphoadenylyl sulfate (R00509, EC 2.7.1.25). Catalysed by adenylylsulfate kinase: cysC (I6J39_28870).
3. 3'-Phosphoadenylyl sulfate => Sulfite. Thioredoxin + 3'-Phosphoadenylyl sulfate <=> Thioredoxin disulfide + Sulfite + Adenosine 3',5'-bisphosphate (R02021, EC 1.8.4.8). Catalysed by phosphoadenosine phosphosulfate reductase: I6J39_28875.
4. Sulfite <=> Hydrogen sulfide. Hydrogen sulfide + 6 Oxidized ferredoxin + 3 H2O <=> Sulfite + 6 Reduced ferredoxin + 6 H+ (R00859, EC 1.8.7.1). Catalysed by sulfite reductase (ferredoxin): I6J39_28885.

Further reactions
  O-Acetyl-L-serine + Hydrogen sulfide => L-Cysteine. O-Acetyl-L-serine + Hydrogen sulfide <=> L-Cysteine + Acetate (R00897, EC 2.5.1.47). Catalysed by cysteine synthase: I6J39_02030.
  Thiosulfate => Tetrathionate. 2 Thiosulfate + Decylubiquinone <=> Tetrathionate + Decylubiquinol (R07177, EC 1.8.5.2). Catalysed by thiosulfate dehydrogenase (quinone) large subunit: I6J39_20575, I6J39_21975.
  O-Succinyl-L-homoserine + Hydrogen sulfide => Succinate + L-Homocysteine. O-Succinyl-L-homoserine + Hydrogen sulfide <=> L-Homocysteine + Succinate (R01288, EC 2.5.1.48). Catalysed by cystathionine gamma-synthase: I6J39_22745.
  Thiosulfate => Sulfite. Thiosulfate + Cyanide ion <=> Sulfite + Thiocyanate (R01931, EC 2.8.1.1). Catalysed by thiosulfate/3-mercaptopyruvate sulfurtransferase: I6J39_15880, I6J39_18840, I6J39_27500.
  L-Homoserine => O-Succinyl-L-homoserine. Succinyl-CoA + L-Homoserine <=> CoA + O-Succinyl-L-homoserine (R01777, EC 2.3.1.46). Catalysed by homoserine O-acetyltransferase/O-succinyltransferase: I6J39_01540.
  Taurine => Sulfite. Taurine + 2-Oxoglutarate + Oxygen <=> Sulfite + Aminoacetaldehyde + Succinate + CO2 (R05320, EC 1.14.11.17). Catalysed by taurine dioxygenase: I6J39_20765.
  Alkanesulfonate => Sulfite. Alkanesulfonate + Reduced FMN + Oxygen <=> Aldehyde + FMN + Sulfite + H2O (R07210, EC 1.14.14.5). Catalysed by FMN reductase: I6J39_16185; alkanesulfonate monooxygenase: I6J39_03065.
  Methanesulfonic acid => Sulfite. Methanesulfonic acid + Reduced FMN + Oxygen <=> FMN + Sulfite + H2O + Formaldehyde (R10206, EC 1.14.14.34, 1.14.14.5). Catalysed by FMN reductase: I6J39_16185; alkanesulfonate monooxygenase: I6J39_03065.
  (2R)-2-Hydroxy-4-(methylsulfanyl)butanoate => (2R)-4-(Dimethylsulfaniumyl)-2-hydroxybutanoate. S-Adenosyl-L-methionine + (2R)-2-Hydroxy-4-(methylsulfanyl)butanoate <=> S-Adenosyl-L-homocysteine + (2R)-4-(Dimethylsulfaniumyl)-2-hydroxybutanoate (R12666, EC 2.1.1.373). Catalysed by 2-hydroxy-4-(methylsulfanyl)butanoate S-methyltransferase: I6J39_29690.

Other genes on the map
  I6J39_20760: ABC transporter ATP-binding protein [K10831; EC 7.6.2.7]
  I6J39_03050: ABC transporter permease [K15554]
  I6J39_03055: ABC transporter ATP-binding protein [K15555; EC 7.6.2.14]
  I6J39_28850: ABC transporter ATP-binding protein [K15555; EC 7.6.2.14]

The pathway described above: Sulfur metabolism - Streptomyces californicus
KEGG pathway scal00920
Class: Metabolism > Energy metabolism

Sulfur is an essential element for life and the metabolism of organic sulfur compounds plays an important role in the global sulfur cycle. Sulfur occurs in various oxidation states ranging from +6 in sulfate to -2 in sulfide (H2S). Sulfate reduction can occur in both an energy consuming assimilatory pathway and an energy producing dissimilatory pathway. The assimilatory pathway, which is found in a wide range of organisms, produces reduced sulfur compounds for the biosynthesis of S-containing amino acids and does not lead to direct excretion of sulfide. In the dissimilatory pathway, which is restricted to obligatory anaerobic bacterial and archaeal lineages, sulfate (or sulfur) is the terminal electron acceptor of the respiratory chain producing large quantities of inorganic sulfide. Both pathways start from the activation of sulfate by reaction with ATP to form adenylyl sulfate (APS). In the assimilatory pathway APS is converted to 3'-phosphoadenylyl sulfate (PAPS) and then reduced to sulfite, and sulfite is further reduced to sulfide by the assimilatory sulfite reductase. In the dissimilatory pathway APS is directly reduced to sulfite, and sulfite is further reduced to sulfide by the dissimilatory sulfite reductase. The capacity for oxidation of sulfur is quite widespread among bacteria and archaea, comprising phototrophs and chemolithoautotrophs. The SOX (sulfur-oxidation) system is a well-known sulfur oxidation pathway and is found in both photosynthetic and non-photosynthetic sulfur-oxidizing bacteria. Green sulfur bacteria and purple sulfur bacteria carry out anoxygenic photosynthesis with reduced sulfur compounds such as sulfide and elemental sulfur, as well as thiosulfate (in some species with the SOX system), as the electron donor for photoautotrophic growth. In some chemolithoautotrophic sulfur oxidizers (such as Thiobacillus denitrificans), it has been suggested that dissimilatory sulfur reduction enzymes operate in the reverse direction, forming a sulfur oxidation pathway from sulfite to APS and then to sulfate.

Modules complete in this genome
  Assimilatory sulfate reduction, sulfate => H2S (M00176)
